Type VI secretion system in Chitinolyticbacter meiyuanensis SYBC-H1

Genome GCF_008033135.1 (Betaproteobacteria); 16 of 25 orthologous groups present.

- TssA, Type VI secretion system cap component TssA/VasJ/EvfE, contains ImpA_N domain (COG3515): FLM21_RS11965 (WP_148715782.1, 335 aa), FLM21_RS15400 (WP_148716415.1, 380 aa)
- TssB, Type VI secretion system sheath component TssB/VipA/Hcp2 (COG3516): FLM21_RS11960 (WP_148715781.1, 178 aa), FLM21_RS15475 (WP_148716430.1, 672 aa)
- TssC, Type VI secretion system sheath component TssC/VipB (COG3517): FLM21_RS11955 (WP_148715780.1, 499 aa), FLM21_RS15475 (WP_148716430.1, 672 aa)
- TssD, Type VI secretion system tube protein TssD/Hcp (COG3157): FLM21_RS11950 (WP_148715779.1, 163 aa), FLM21_RS15470 (WP_148716429.1, 188 aa)
- TssE, Type VI secretion system baseplate component TssE (COG3518): FLM21_RS11940 (WP_148715777.1, 173 aa), FLM21_RS15465 (WP_187359929.1, 127 aa)
- TssF, Type VI secretion system baseplate component TssF/VasA (COG3519): FLM21_RS11935 (WP_148715776.1, 620 aa), FLM21_RS15460 (WP_148716427.1, 609 aa)
- TssG, Type VI secretion system baseplate component TssG (COG3520): FLM21_RS11930 (WP_148715775.1, 349 aa), FLM21_RS15455 (WP_148716426.1, 365 aa)
- TssI, Type VI secretion system spike component VgrG/TssI (COG3501): FLM21_RS11920 (WP_148715773.1, 910 aa), FLM21_RS15295 (WP_148716395.1, 222 aa), FLM21_RS15450 (WP_148716425.1, 906 aa), FLM21_RS16060 (WP_148716538.1, 1087 aa), FLM21_RS19245 (WP_148717121.1, 212 aa)
- TssJ, Type VI secretion system outer membrane lipoprotein TssJ/VasD/EvfM/SciN (COG3521): FLM21_RS11995 (WP_148715787.1, 172 aa)
- TssK, Type VI secretion system baseplate component TssK/ImpJ/VasE (COG3522): FLM21_RS11990 (WP_148715786.1, 455 aa), FLM21_RS15420 (WP_148716419.1, 468 aa)
- TssL, Type VI secretion system membrane component TssL/VasF/DotU (COG3455): FLM21_RS11985 (WP_148715785.1, 433 aa), FLM21_RS15415 (WP_148716418.1, 261 aa)
- TssM, Type VI secretion system membrane component TssM/ImcF/VasK (COG3523): FLM21_RS11980 (WP_148715784.1, 1206 aa), FLM21_RS15410 (WP_148716417.1, 1297 aa)
- Fha1, Type VI secretion system component, contains N-terminal FHA domain (COG3456): FLM21_RS12005 (WP_148715788.1, 554 aa)
- PAAR, Type VI secretion system tip component, contains N-terminal Pro-Ala-Ala-Arg (PAAR) domain (COG4104): FLM21_RS06150 (WP_148714723.1, 195 aa), FLM21_RS16980 (WP_148716704.1, 187 aa)
- TagF, Type VI secretion system regulator TagF/ImpM/SciT (COG3913): FLM21_RS11975 (WP_222846693.1, 224 aa)
- TagJ, Type VI secretion system component TagJ/ImpE (COG4455): FLM21_RS11945 (WP_148715778.1, 269 aa)
Not found in this genome: TssN (COG6047), TssO (COG6048), TagO (COG6040), Tai4 (COG6045), Tsi6 (COG6042), Tsi6 (COG6043), TsiV (COG6046), Tae4 (COG6044), VasL (COG6041)
